# Vancomycin resistance - Neoehrlichia mikurensis
KEGG pathway nmik01502
Organism: Neoehrlichia mikurensis (Prokaryotes > Bacteria > Alphaproteobacteria > Neoehrlichia)
The steps and any description are KEGG's general ones. This genome's genes are matched to them by orthology.
Class: Human Diseases > Drug resistance: antimicrobial

Vancomycin (VCM) is a glycopeptide antibiotic agent that inhibits the synthesis of peptidolgycan in the production of bacterial cell walls. It is active in most Gram-positive bacteria and acts by binding to the D-Ala-D-Ala C-terminus of pentapeptide, thus blocking the addition of subunits to the peptidoglycan backbone. The resistance to VCM was first described among enterococci in the late 1980s in Europe. Subsequently, vancomycin-resistant enteococci (VRE) have been observed in many countries. The genes encoding resistance are carried on plasmids that can tranfer themselves from cell to cell and on tranponsons that can jump from plamids to the chromosome. Up to now, at least six resistance operon types are characterized, namely VanA, VanB, VanC, VanD, VanE and VanG. The VanA and VanB operons are detected on plasmids or in the chromosome, whereas the rest are found in the chromosome. In addition, Streptomyces, which is non-pathogenic, non-glycopeptide-producing actinomycete, also shows high-level resistance to VCM. In Streptomyces, novel genes (vanK and vanJ) are characterized with no counterparts found in the resistance clusters of pathogenic bacteria. The expression of vancomycin resistance pathway is induced by the VanS-VanR two component system, and D-Ala-D-Lac or D-Ala-D-Ser dipsipeptides are formed in place of D-Ala-D-Ala dipeptide. Thus, VCM cannot bind to pentadepsipeptide[D-Lac] or pentadepsipeptide[D-Ser]. The D-Ala-D-Lac variation shows high levels of resistance to VCM, especially in VanA type, wheras the D-Ala-D-Ser variation shows low levels of resistance. The modified pepidoglycan can interact with cross-linking enzymes (PBPs), thus cell wall is successfully formed.

Genes:
LUA81_00795: D-alanine--D-alanine ligase [K01921; EC 6.3.2.4]
murF (LUA81_00060): UDP-N-acetylmuramoyl-tripeptide--D-alanyl-D-alanine ligase [K01929; EC 6.3.2.10]
mraY (LUA81_02240): phospho-N-acetylmuramoyl-pentapeptide-transferase [K01000; EC 2.7.8.13]
LUA81_03685: UDP-N-acetylglucosamine--N-acetylmuramyl-(pentapeptide) pyrophosphoryl-undecaprenol N-acetylglucosamine transferase [K02563; EC 2.4.1.227]
